# Protein homeostasis > ubiquitin-proteasome system > ubiquitin-fold protein deconjugation > RUB deconjugation

Organism: Coffea canephora
Source: MapMan bin assignment (PLAZA 5.0)

Protein homeostasis > ubiquitin-proteasome system > ubiquitin-fold protein deconjugation > RUB deconjugation > COP9 signalosome complex (9):
- Cc00_g24230
- Cc02_g22140
- Cc02_g22150
- Cc02_g25080
- Cc02_g37360
- Cc05_g15830
- Cc07_g00570
- Cc08_g06790
- Cc10_g03080

Protein homeostasis > ubiquitin-proteasome system > ubiquitin-fold protein deconjugation > RUB deconjugation > deneddylase activities (5):
- Cc01_g05720
- Cc01_g11690
- Cc01_g15640
- Cc08_g11880
- Cc11_g04870

Identifier: 19.2.3.3
Parent bin: Protein homeostasis > ubiquitin-proteasome system > ubiquitin-fold protein deconjugation
Child terms with annotated genes: Protein homeostasis > ubiquitin-proteasome system > ubiquitin-fold protein deconjugation > RUB deconjugation > COP9 signalosome complex (9); Protein homeostasis > ubiquitin-proteasome system > ubiquitin-fold protein deconjugation > RUB deconjugation > deneddylase activities (5)
